Clusters of the STRING functional association network
Organism: Campylobacter jejuni subsp. jejuni NCTC 11168 = ATCC 700819

Glycerolipid metabolism, and Sulfatase: Cj0256, dgkA, pyrC, Cj1111c, Cj1113
Mixed, incl. Protein processing, and Alanine racemase, N-terminal: Cj0719c, Cj0721c, Cj0723c, Cj0724, Cj1216c, Cj1217c, Cj1219c
Mostly uncharacterized, incl. SPOR domain, and Ferric-uptake regulator: Cj0395c, Cj0396c, Cj0397c, Cj0399, fur, Cj0403, Cj0404, ctsT, Cj1078, Cj1079, Cj1245c, Cj1247c
Mixed, incl. SPOR domain, and Ferric-uptake regulator: Cj0395c, Cj0396c, Cj0397c, Cj0399, fur, Cj0403, Cj0404
Mixed, incl. Amino acid transport, and Quorum sensing: Cj0344, hemN, Cj0364, Cj0416, Cj0417, Cj0467, Cj0468, Cj0469, corA, Cj0727, Cj0728, Cj0729, Cj0730, Cj0731, Cj0732, Cj0733, hisJ, Cj0735, Cj0736, Cj0737, Cj0738, Cj0739, Cj0740, Cj0741, Cj0748, Cj0794, Cj0808c, Cj0809c, nadE, Cj0814, Cj0815, Cj0816, glnH, Cj0818, Cj0819, Cj0859c, Cj0860, Cj0877c, Cj0901, glnQ, Cj0939c, glnP, Cj0970, Cj0971, Cj0972, Cj0973, Cj0974, Cj0975, cjaB, cjaA, Cj0983, Cj0984, Cj1002c, Cj1667c, Cj1668c
Pseudouridine synthesis, and Septation: Cj0022c, engB, Cj0708, ppi, truD
Mostly uncharacterized, incl. Quorum sensing, and CorA, transmembrane region: Cj0344, hemN, Cj0364, Cj0416, Cj0417, corA, Cj0727, Cj0728, Cj0729, Cj0730, Cj0731, Cj0732, Cj0733, Cj0735, Cj0736, Cj0737, Cj0738, Cj0739, Cj0740, Cj0741, Cj0748, Cj0794, Cj0859c, Cj0860, Cj0877c, Cj0939c, Cj0970, Cj0971, Cj0972, Cj0973, Cj0974, Cj0975, Cj1002c, Cj1667c, Cj1668c
Mostly uncharacterized, incl. EamA domain, and Anaerobic coproporphyrinogen-III oxidase: Cj0344, hemN, Cj0364, Cj0416, Cj0417, Cj0748, Cj0794, Cj0859c, Cj0860, Cj0877c, Cj0939c, Cj0970, Cj0971, Cj0972, Cj0973, Cj0974, Cj1002c, Cj1667c, Cj1668c
Mostly uncharacterized, incl. EamA domain, and Signal: Cj0344, Cj0794, Cj0859c, Cj0860, Cj0877c, Cj0970, Cj0971, Cj0972, Cj0973, Cj1667c, Cj1668c
Mixed, incl. Signal: Cj0794, Cj0970, Cj0971, Cj0972, Cj1668c
Mixed, incl. Anaerobic coproporphyrinogen-III oxidase, and Hydrolase: hemN, Cj0364, Cj0416, Cj0417, Cj0748, Cj0939c, Cj0974, Cj1002c
Mixed, incl. Transition metal ion transmembrane transporter activity, and MetI-like superfamily: corA, Cj0727, Cj0728, Cj0729, Cj0730, Cj0731, Cj0732, Cj0733, Cj0735, Cj0736, Cj0737, Cj0738, Cj0739, Cj0740, Cj0741, Cj0975
Mixed, incl. Coiled coil, and Signal: Cj0735, Cj0736, Cj0738, Cj0739, Cj0740, Cj0741
Mixed, incl. Molybdate/tungstate binding, C-terminal, and Type I phosphodiesterase / nucleotide pyrophosphatase: Cj0727, Cj0729, Cj0730, Cj0731, Cj0732
Mixed, incl. Amino acid transport, and Bacterial periplasmic substrate-binding proteins: Cj0467, Cj0468, Cj0469, hisJ, Cj0808c, Cj0809c, nadE, Cj0814, Cj0815, Cj0816, glnH, Cj0818, Cj0819, Cj0901, glnQ, glnP, cjaB, cjaA, Cj0983, Cj0984
Amino acid transport, and Bacterial periplasmic substrate-binding proteins: Cj0467, Cj0468, Cj0469, hisJ, glnH, Cj0901, glnQ, glnP, cjaB, cjaA, Cj0983, Cj0984
Bacterial periplasmic substrate-binding proteins, and Amino acid ABC transporter, permease protein, 3-TM domain: hisJ, glnH, Cj0901, glnQ, glnP
Mixed, incl. Lipoprotein: Cj0814, Cj0815, Cj0816, Cj0818, Cj0819
Mostly uncharacterized, incl. Protein of unknown function DUF2920, and Pilin-like: Cj0429c, Cj0430, Cj0431, Cj0454c, Cj0455c, Cj0456c, Cj0457c, miaB, Cj0459c, Cj0561c, Cj0563, Cj0564, cipA, Cj1305c, Cj1306c, Cj1308
Mixed, incl. Methylthiotransferase, and Bacterial secretion system: Cj0455c, Cj0456c, Cj0457c, miaB, Cj0459c
Mixed, incl. Pilin-like, and Protein of unknown function DUF2972: Cj0429c, Cj0430, Cj0431, Cj0561c, Cj0563, Cj0564, cipA
Mixed, incl. Major Facilitator Superfamily, and S-adenosylmethionine-dependent methyltransferase activity: Cj0250c, Cj0251c, Cj0253, Cj0254, tRNA-Ile, cfa
Mixed, incl. Stress response, and Protein folding chaperone: clpP, Cj0268c, clpX, clpB, htpG, Cj0659c, Cj0660c, hslU, hslV, Cj0667, hrcA, grpE, dnaK, Cj1003c, Cj1034c, guaB, lon, ftsH, groES, groEL, cbpA, hspR, dnaJ, Cj1563c
Stress response, and Protein folding chaperone: clpP, clpX, clpB, htpG, hrcA, grpE, dnaK, Cj1034c, guaB, lon, groES, groEL, cbpA, hspR, dnaJ, Cj1563c
Stress response, and Protein folding chaperone: clpB, htpG, hrcA, grpE, dnaK, guaB, groES, groEL, cbpA, hspR, dnaJ
Stress response: clpB, hrcA, grpE, dnaK, cbpA
Peptidase complex, and Translation elongation factor EF1B/ribosomal protein S6: Cj0659c, Cj0660c, hslU, hslV, Cj0667
Mixed, incl. rRNA processing, and Rhodanese-like domain: ybeY, sodB, Cj0519, mraW, Cj1258, Cj1589
Mixed, incl. RNA degradation, and Pseudouridine synthesis: Cj0188c, Cj0447, nudH, Cj0631c, cca, truA, truB, pnp, tilS, rimO, Cj1709c, rnj, ksgA, rlmN, Cj1714
rRNA (adenine) methyltransferase activity, and 5-3 exonuclease activity: Cj1709c, rnj, ksgA, rlmN, Cj1714
Mixed, incl. NUDIX hydrolase domain, and K Homology domain, type 1 superfamily: Cj0188c, Cj0447, nudH, Cj0631c, cca, pnp
Mixed, incl. RNA 5-end processing, and RNA (guanine-N7)-methylation: trmE, yidC, Cj0959c, rnpA, rsmG, gidA
Mixed, incl. Ribosomal small subunit biogenesis, and Polyol metabolic process: Cj0123c, Cj0124c, Cj0125c, rlmH, Cj0128c, Cj0131, Cj0135, infB, rbfA, rimP, Cj0139, Cj0140
Ribosomal small subunit biogenesis, and Initiation factor: Cj0131, Cj0135, infB, rbfA, rimP
Mixed, incl. Polyol metabolic process, and Dihydrouridine synthase (Dus): Cj0123c, Cj0124c, Cj0125c, rlmH, Cj0128c
Catalytic activity, acting on DNA, and DNA replication: dnaN, gyrB, rnhB, Cj0025c, thyX, pyrG, recJ, ung, Cj0100, parB, Cj0120, exoA, xseA, polA, uvrA, recG, dnaB, Cj0584, nth, holA, uvrB, Cj0681, Cj0682, Cj0683, priA, dnaE, Cj0777, ruvA, xerD, ftsK, pif1, gyrA, Cj1057c, ssb, dnaX, Cj1178c, uvrC, Cj1249, Cj1254, recR, ruvB, Cj1365c, Cj1481c, mutY, rnhA, dnaG, Cj1669c, recA, topA, ruvC
Catalytic activity, acting on DNA, and DNA replication: dnaN, gyrB, rnhB, Cj0025c, thyX, pyrG, recJ, ung, Cj0100, parB, Cj0120, exoA, xseA, polA, uvrA, recG, dnaB, Cj0584, nth, holA, uvrB, dnaE, Cj0777, ruvA, xerD, ftsK, pif1, gyrA, Cj1057c, dnaX, Cj1178c, uvrC, Cj1249, Cj1254, recR, ruvB, Cj1365c, Cj1481c, mutY, rnhA, dnaG, Cj1669c, recA, topA, ruvC
Catalytic activity, acting on DNA, and DNA replication: dnaN, gyrB, rnhB, ung, Cj0120, exoA, xseA, polA, uvrA, recG, dnaB, Cj0584, nth, holA, uvrB, dnaE, Cj0777, ruvA, pif1, gyrA, Cj1057c, dnaX, uvrC, Cj1249, Cj1254, recR, ruvB, Cj1481c, mutY, rnhA, dnaG, Cj1669c, recA, topA, ruvC
Homologous recombination, and Chromosome: dnaN, gyrB, rnhB, Cj0120, xseA, uvrA, recG, dnaB, Cj0584, holA, uvrB, dnaE, Cj0777, ruvA, pif1, gyrA, Cj1057c, dnaX, uvrC, Cj1249, recR, ruvB, Cj1481c, rnhA, dnaG, recA, topA, ruvC
DNA conformation change, and DNA-directed DNA polymerase: dnaN, gyrB, dnaB, Cj0584, holA, dnaE, Cj0777, pif1, gyrA, dnaX, Cj1249, Cj1481c, dnaG, recA, topA
